# Pentose phosphate pathway - Porphyromonas somerae
KEGG pathway psoe00030
Organism: Porphyromonas somerae (Prokaryotes > Bacteria > Bacteroidota > Porphyromonas)
Derived from the reference map by orthology, which does not show that the pathway is active here.
Class: Metabolism > Carbohydrate metabolism

The pentose phosphate pathway is a process of glucose turnover that produces NADPH as reducing equivalents and pentoses as essential parts of nucleotides. There are two different phases in the pathway. One is irreversible oxidative phase in which glucose-6P is converted to ribulose-5P by oxidative decarboxylation, and NADPH is generated. The other is reversible non-oxidative phase in which phosphorylated sugars are interconverted to generate xylulose-5P, ribulose-5P, and ribose-5P. Phosphoribosyl pyrophosphate (PRPP) formed from ribose-5P is an activated compound used in the biosynthesis of histidine and purine/pyrimidine nucleotides. This pathway map also shows the Entner-Doudoroff pathway where 6-P-gluconate is dehydrated and then cleaved into pyruvate and glyceraldehyde-3P.

Pentose phosphate pathway (Pentose phosphate cycle) (module M00004, partly present):
1. beta-D-Glucose 6-phosphate => D-Glucono-1,5-lactone 6-phosphate. Reaction R02736 or R10907. No gene is listed for this step.
2. D-Glucono-1,5-lactone 6-phosphate => 6-Phospho-D-gluconate. D-Glucono-1,5-lactone 6-phosphate + H2O <=> 6-Phospho-D-gluconate (R02035, EC 3.1.1.31). Catalysed by 6-phosphogluconolactonase: CE91St14_21940.
3. 6-Phospho-D-gluconate => D-Ribulose 5-phosphate. Reaction R01528 or R10221. No gene is listed for this step.
4. D-Ribulose 5-phosphate <=> D-Xylulose 5-phosphate (R01529, EC 5.1.3.1). Catalysed by ribulose-phosphate 3-epimerase: rpe (CE91St14_03580).
5. From the product of step 3: D-Ribulose 5-phosphate <=> D-Ribose 5-phosphate. D-Ribose 5-phosphate <=> D-Ribulose 5-phosphate (R01056, EC 5.3.1.6). Catalysed by ribose 5-phosphate isomerase B: CE91St14_13300.
6. D-Ribose 5-phosphate + D-Xylulose 5-phosphate <=> Sedoheptulose 7-phosphate + D-Glyceraldehyde 3-phosphate. Sedoheptulose 7-phosphate + D-Glyceraldehyde 3-phosphate <=> D-Ribose 5-phosphate + D-Xylulose 5-phosphate (R01641, EC 2.2.1.1). Catalysed by transketolase: CE91St14_13310.
7. Sedoheptulose 7-phosphate + D-Glyceraldehyde 3-phosphate <=> D-Erythrose 4-phosphate + D-Fructose 6-phosphate. Reaction R08575. No gene is listed for this step.
8. D-Erythrose 4-phosphate + D-Xylulose 5-phosphate <=> D-Fructose 6-phosphate + D-Glyceraldehyde 3-phosphate. D-Fructose 6-phosphate + D-Glyceraldehyde 3-phosphate <=> D-Erythrose 4-phosphate + D-Xylulose 5-phosphate (R01067, EC 2.2.1.1). Catalysed by transketolase: CE91St14_13310.
9. D-Fructose 6-phosphate <=> alpha-D-Glucose 6-phosphate. alpha-D-Glucose 6-phosphate <=> D-Fructose 6-phosphate (R13199, EC 5.3.1.9). Catalysed by glucose-6-phosphate isomerase: pgi (CE91St14_05790).
10. alpha-D-Glucose 6-phosphate <=> beta-D-Glucose 6-phosphate (R02739, EC 5.3.1.9). Catalysed by glucose-6-phosphate isomerase: pgi.

Formaldehyde assimilation, ribulose monophosphate pathway (module M00345, partly present):
1. D-Ribulose 5-phosphate + Formaldehyde <=> D-arabino-Hex-3-ulose 6-phosphate. Reaction R05338. No gene is listed for this step.
2. D-arabino-Hex-3-ulose 6-phosphate <=> D-Fructose 6-phosphate. Reaction R05339. No gene is listed for this step.
3. D-Fructose 6-phosphate => D-Fructose 1,6-bisphosphate. ATP + D-Fructose 6-phosphate <=> ADP + D-Fructose 1,6-bisphosphate (R00756, EC 2.7.1.11). Catalysed by 6-phosphofructokinase 1: pfkA2 (CE91St14_18280); ATP-dependent phosphofructokinase / diphosphate-dependent phosphofructokinase: pfkA3 (CE91St14_17610).
4. D-Fructose 1,6-bisphosphate <=> D-Glyceraldehyde 3-phosphate. D-Fructose 1,6-bisphosphate <=> Glycerone phosphate + D-Glyceraldehyde 3-phosphate (R01068, EC 4.1.2.13). Catalysed by fructose-bisphosphate aldolase, class II: CE91St14_21860.

Further reactions:
- D-Ribose 5-phosphate <=> 5-Phospho-alpha-D-ribose 1-diphosphate. ATP + D-Ribose 5-phosphate <=> AMP + 5-Phospho-alpha-D-ribose 1-diphosphate (R01049, EC 2.7.6.1). Catalysed by ribose-phosphate pyrophosphokinase: CE91St14_12210.
- D-Fructose 6-phosphate <=> D-Fructose 1,6-bisphosphate. Diphosphate + D-Fructose 6-phosphate <=> Orthophosphate + D-Fructose 1,6-bisphosphate (R00764, EC 2.7.1.90). Catalysed by diphosphate-dependent phosphofructokinase: pfp (CE91St14_06540); ATP-dependent phosphofructokinase / diphosphate-dependent phosphofructokinase: pfkA3.
- alpha-D-Glucose 6-phosphate <=> beta-D-Fructose 6-phosphate (R02740, EC 5.3.1.9). Catalysed by glucose-6-phosphate isomerase: pgi.
- alpha-D-Ribose 1-phosphate <=> D-Ribose 5-phosphate (R01057, EC 5.4.2.2). Catalysed by phosphoglucomutase: CE91St14_00050.
- 2-Deoxy-D-ribose 5-phosphate <=> D-Glyceraldehyde 3-phosphate. 2-Deoxy-D-ribose 5-phosphate <=> D-Glyceraldehyde 3-phosphate + Acetaldehyde (R01066, EC 4.1.2.4). Catalysed by deoxyribose-phosphate aldolase: CE91St14_20300.

Modules complete in this genome:
- PRPP biosynthesis, ribose-5P => PRPP (M00005)
